L-histidine degradation into L-glutamate in Spirilliplanes yamanashiensis

Class: Amino-acid degradation. Proteins placed by automatic annotation (unreviewed entries).

Sub-pathway: N-formimidoyl-L-glutamate from L-histidine
Step 1 of 3: histidine ammonia-lyase (EC 4.3.1.3). Genes: hutH (Sya03_51240, A0A8J4DKX1)
  L-histidine = trans-urocanate + NH4(+) [RHEA:21232]
Step 2 of 3: urocanate hydratase (EC 4.2.1.49). Genes: hutU (Sya03_51280, A0A8J3YBP4)
  4-imidazolone-5-propanoate = trans-urocanate + H2O [RHEA:13101]
Step 3 of 3: imidazolonepropionase (EC 3.5.2.7). Genes: hutI (Sya03_51250, A0A8J4DLV1)
  4-imidazolone-5-propanoate + H2O = N-formimidoyl-L-glutamate [RHEA:23660]
